L-methionine biosynthesis via salvage pathway in Pseudomonas panipatensis

Class: Amino-acid biosynthesis. Proteins placed by automatic annotation (unreviewed entries).

Sub-pathway: L-methionine from S-methyl-5-thio-alpha-D-ribose 1-phosphate
Step 1 of 6: S-methyl-5-thioribose-1-phosphate isomerase (EC 5.3.1.23). Genes: mtnA (SAMN05216272_101416, A0A1G8C6M3)
  5-(methylsulfanyl)-alpha-D-ribose 1-phosphate = 5-(methylsulfanyl)-D-ribulose 1-phosphate [RHEA:19989]
  5-deoxy-alpha-D-ribose 1-phosphate = 5-deoxy-D-ribulose 1-phosphate [RHEA:61296]
Step 2 of 6: methylthioribulose 1-phosphate dehydratase (EC 4.2.1.109). Genes: mtnB (SAMN05216272_10351, A0A1G8F6K2)
  5-(methylsulfanyl)-D-ribulose 1-phosphate = 5-methylsulfanyl-2,3-dioxopentyl phosphate + H2O [RHEA:15549]
Step 3 of 6: acireductone synthase (EC 3.1.3.77). Genes: mtnC (SAMN05216272_10353, A0A1G8F6P2)
  5-methylsulfanyl-2,3-dioxopentyl phosphate + H2O = 1,2-dihydroxy-5-(methylsulfanyl)pent-1-en-3-one + phosphate [RHEA:21700]
Step 5 of 6: acireductone dioxygenase (Fe(2+)-requiring) (EC 1.13.11.54); acireductone dioxygenase (Ni(2+)-requiring) (EC 1.13.11.53). Genes: mtnD (SAMN05216272_10352, A0A1G8F6M7)
  1,2-dihydroxy-5-(methylsulfanyl)pent-1-en-3-one + O2 = 4-methylsulfanyl-2-oxobutanoate + formate + 2 H(+) [RHEA:24504]
  1,2-dihydroxy-5-(methylsulfanyl)pent-1-en-3-one + O2 = 3-(methylsulfanyl)propanoate + CO + formate + 2 H(+) [RHEA:14161]
